Glyoxylate cycle in Salisediminibacterium halotolerans

Class: Carbohydrate metabolism. Proteins placed by automatic annotation (unreviewed entries).

Sub-pathway: (S)-malate from isocitrate
Step 2 of 2: malate synthase (EC 2.3.3.9). Genes: glcB (SAMN05444126_13113, A0A1H9WAQ5)
  glyoxylate + acetyl-CoA + H2O = (S)-malate + CoA + H(+) [RHEA:18181]
